Alanine, aspartate and glutamate metabolism - Gallaecimonas kandeliae
KEGG pathway gkn00250
Organism: Gallaecimonas kandeliae (Prokaryotes > Bacteria > Enterobacteria > Gallaecimonas)
Derived from the reference map by orthology, which does not show that the pathway is active here.
Class: Metabolism > Amino acid metabolism

Reactions
Succinate semialdehyde => Succinate. Succinate semialdehyde + NAD+ + H2O <=> Succinate + NADH + H+ (R00713, EC 1.2.1.16). Catalysed by succinate-semialdehyde dehydrogenase / glutarate-semialdehyde dehydrogenase: PVT67_16660.
Succinate semialdehyde => Succinate. Succinate semialdehyde + NADP+ + H2O <=> Succinate + NADPH + H+ (R00714, EC 1.2.1.16, 1.2.1.79). Catalysed by succinate-semialdehyde dehydrogenase / glutarate-semialdehyde dehydrogenase: PVT67_16660.
L-Glutamate <=> Ammonia + 2-Oxoglutarate. L-Glutamate + NAD+ + H2O <=> 2-Oxoglutarate + Ammonia + NADH + H+ (R00243, EC 1.4.1.2). Catalysed by glutamate dehydrogenase: PVT67_09095.
L-Glutamate <=> Ammonia + 2-Oxoglutarate. L-Glutamate + NADP+ + H2O <=> 2-Oxoglutarate + Ammonia + NADPH + H+ (R00248, EC 1.4.1.13). Catalysed by glutamate synthase (NADPH) large chain: gltB (PVT67_14320); glutamate synthase (NADPH) small chain: PVT67_14325.
L-Glutamine + 2-Oxoglutarate => L-Glutamate. 2 L-Glutamate + NADP+ <=> L-Glutamine + 2-Oxoglutarate + NADPH + H+ (R00114, EC 1.4.1.13). Catalysed by glutamate synthase (NADPH) large chain: gltB; glutamate synthase (NADPH) small chain: PVT67_14325.
L-Glutamate => L-Glutamine. ATP + L-Glutamate + Ammonia <=> ADP + Orthophosphate + L-Glutamine (R00253, EC 6.3.1.2). Catalysed by glutamine synthetase: glnA (PVT67_17795).
L-Glutamine => Ammonia + L-Glutamate. L-Glutamine + H2O <=> L-Glutamate + Ammonia (R00256, EC 3.5.1.2, 6.3.5.5). Catalysed by glutaminase: glsB (PVT67_12565); carbamoyl-phosphate synthase large subunit: carB (PVT67_04870); carbamoyl-phosphate synthase small subunit: carA (PVT67_04865).
L-Glutamine => Carbamoyl phosphate. 2 ATP + L-Glutamine + HCO3- + H2O <=> 2 ADP + Orthophosphate + L-Glutamate + Carbamoyl phosphate (R00575, EC 6.3.5.5). Catalysed by carbamoyl-phosphate synthase large subunit: carB; carbamoyl-phosphate synthase small subunit: carA.
L-Glutamine => D-Glucosamine 6-phosphate. L-Glutamine + D-Fructose 6-phosphate <=> L-Glutamate + D-Glucosamine 6-phosphate (R00768, EC 2.6.1.16). Catalysed by glutamine---fructose-6-phosphate transaminase (isomerizing): PVT67_02580, glmS (PVT67_18570).
L-Glutamine => 5-Phosphoribosylamine. 5-Phosphoribosylamine + Diphosphate + L-Glutamate <=> L-Glutamine + 5-Phospho-alpha-D-ribose 1-diphosphate + H2O (R01072, EC 2.4.2.14). Catalysed by amidophosphoribosyltransferase: purF (PVT67_10665).
(S)-1-Pyrroline-5-carboxylate <=> L-Glutamate. (S)-1-Pyrroline-5-carboxylate + NAD+ + 2 H2O <=> L-Glutamate + NADH + H+ (R00707, EC 1.2.1.88). Catalysed by RHH-type transcriptional regulator, proline utilization regulon repressor / proline dehydrogenase / delta 1-pyrroline-5-carboxylate dehydrogenase: putA (PVT67_13945).
(S)-1-Pyrroline-5-carboxylate <=> L-Glutamate. (S)-1-Pyrroline-5-carboxylate + NADP+ + 2 H2O <=> L-Glutamate + NADPH + H+ (R00708, EC 1.2.1.88). Catalysed by RHH-type transcriptional regulator, proline utilization regulon repressor / proline dehydrogenase / delta 1-pyrroline-5-carboxylate dehydrogenase: putA.
L-Alanine <=> Pyruvate. L-Alanine + 2-Oxoglutarate <=> Pyruvate + L-Glutamate (R00258, EC 2.6.1.2). Catalysed by alanine-synthesizing transaminase: PVT67_08105.
Pyruvate => L-Alanine. L-Alanine + NAD+ + H2O <=> Pyruvate + Ammonia + NADH + H+ (R00396, EC 1.4.1.1). Catalysed by alanine dehydrogenase: ald (PVT67_08460).
L-Alanine => Pyruvate. L-Alanine + Glyoxylate <=> Pyruvate + Glycine (R00369, EC 2.6.1.44). Catalysed by alanine-glyoxylate transaminase / serine-glyoxylate transaminase / serine-pyruvate transaminase: PVT67_12345.
L-Aspartate <=> Oxaloacetate. L-Aspartate + 2-Oxoglutarate <=> Oxaloacetate + L-Glutamate (R00355, EC 2.6.1.1). Catalysed by aspartate aminotransferase: PVT67_09650.
L-Aspartate => Oxaloacetate. L-Aspartate + H2O + Oxygen <=> Oxaloacetate + Ammonia + Hydrogen peroxide (R00357, EC 1.4.3.16). Catalysed by L-aspartate oxidase: nadB (PVT67_03955).
L-Asparagine => L-Aspartate. L-Asparagine + H2O <=> L-Aspartate + Ammonia (R00485, EC 3.5.1.1). Catalysed by L-asparaginase: ansA (PVT67_08115); L-asparaginase / beta-aspartyl-peptidase: PVT67_07240.
L-Aspartate => Fumarate. L-Aspartate <=> Fumarate + Ammonia (R00490, EC 4.3.1.1). Catalysed by aspartate ammonia-lyase: PVT67_11570.
L-Aspartate <=> L-Asparagine. ATP + L-Aspartate + L-Glutamine + H2O <=> AMP + Diphosphate + L-Asparagine + L-Glutamate (R00578, EC 6.3.5.4). Catalysed by asparagine synthase (glutamine-hydrolysing): asnB (PVT67_15970).
L-Aspartate => N6-(1,2-Dicarboxyethyl)-AMP. GTP + IMP + L-Aspartate <=> GDP + Orthophosphate + N6-(1,2-Dicarboxyethyl)-AMP (R01135, EC 6.3.4.4). Catalysed by adenylosuccinate synthase: PVT67_15185.
N6-(1,2-Dicarboxyethyl)-AMP => Fumarate. N6-(1,2-Dicarboxyethyl)-AMP <=> Fumarate + AMP (R01083, EC 4.3.2.2). Catalysed by adenylosuccinate lyase: purB (PVT67_08395).
L-Aspartate => N-Carbamoyl-L-aspartate. Carbamoyl phosphate + L-Aspartate <=> Orthophosphate + N-Carbamoyl-L-aspartate (R01397, EC 2.1.3.2). Catalysed by aspartate carbamoyltransferase catalytic subunit: PVT67_03450.
L-Aspartate => N-(L-Arginino)succinate. ATP + L-Citrulline + L-Aspartate <=> AMP + Diphosphate + N-(L-Arginino)succinate (R01954, EC 6.3.4.5). Catalysed by argininosuccinate synthase: PVT67_16765.
N-(L-Arginino)succinate => Fumarate. N-(L-Arginino)succinate <=> Fumarate + L-Arginine (R01086, EC 4.3.2.1). Catalysed by argininosuccinate lyase / amino-acid N-acetyltransferase: argH (PVT67_16760).
